# Chromatin organisation > post-translational histone modification > histone deacetylation > HD1 histone deacetylase family > class-I histone deacetylase activities > HDA9-PWR deacetylation complex > component HOS15

Organism: Salvia bowleyana
Source: MapMan bin assignment (PLAZA 5.0)

Genes assigned to this bin (1):
- SalBow7G2278

Identifier: 12.3.2.1.1.1.3
Parent bin: Chromatin organisation > post-translational histone modification > histone deacetylation > HD1 histone deacetylase family > class-I histone deacetylase activities > HDA9-PWR deacetylation complex
